Gluconeogenesis in Bubo bubo

Class: Carbohydrate biosynthesis. Proteins placed by automatic annotation (unreviewed entries).

Member: phosphoenolpyruvate carboxykinase (GTP) (EC 4.1.1.32). Genes: ENSBOBG00000008729.1 (A0A8C0F4E8)
  oxaloacetate + GTP = phosphoenolpyruvate + GDP + CO2 [RHEA:10388]
  L-seryl-[protein] + GTP = O-phospho-L-seryl-[protein] + GDP + H(+) [RHEA:64020]
Member: fructose-bisphosphatase (EC 3.1.3.11). Genes: ENSBOBG00000005832.1 (A0A8C0ESL4), ENSBOBG00000005837.1 (A0A8C0EV74)
  beta-D-fructose 1,6-bisphosphate + H2O = beta-D-fructose 6-phosphate + phosphate [RHEA:11064]
Member: triose-phosphate isomerase (EC 5.3.1.1); methylglyoxal synthase (EC 4.2.3.3). Genes: ENSBOBG00000002974.1 (A0A8C0EG46)
  D-glyceraldehyde 3-phosphate = dihydroxyacetone phosphate [RHEA:18585]
  dihydroxyacetone phosphate = methylglyoxal + phosphate [RHEA:17937]
Other members. Genes: ENSBOBG00000012268.1 (A0A8C0FTJ1)
